Pentose phosphate pathway in Deinococcus aerius

Class: Carbohydrate degradation. Proteins placed by automatic annotation (unreviewed entries).

Sub-pathway: D-ribose 5-phosphate from D-ribulose 5-phosphate (non-oxidative stage)
Step 1 of 1: ribose-5-phosphate isomerase (EC 5.3.1.6). Genes: rpiA (DAERI_030100, A0A2I9CT74)
  aldehydo-D-ribose 5-phosphate = D-ribulose 5-phosphate [RHEA:14657]

Sub-pathway: D-glyceraldehyde 3-phosphate and beta-D-fructose 6-phosphate from D-ribose 5-phosphate and D-xylulose 5-phosphate (non-oxidative stage)
Step 2 of 3: transaldolase (EC 2.2.1.2). Genes: tal (DAERI_090207, A0A2I9DNH0)
  D-sedoheptulose 7-phosphate + D-glyceraldehyde 3-phosphate = D-erythrose 4-phosphate + beta-D-fructose 6-phosphate [RHEA:17053]

Sub-pathway: D-ribulose 5-phosphate from D-glucose 6-phosphate (oxidative stage)
Step 1 of 3: glucose-6-phosphate dehydrogenase (NADP(+)) (EC 1.1.1.49); glucose-6-phosphate dehydrogenase [NAD(P)(+)] (EC 1.1.1.363). Genes: zwf (DAERI_050089, A0A2I9D5F4)
  D-glucose 6-phosphate + NADP(+) = 6-phospho-D-glucono-1,5-lactone + NADPH + H(+) [RHEA:15841]
Step 2 of 3: 6-phosphogluconolactonase (EC 3.1.1.31). Genes: pgl (DAERI_050087, A0A2I9DHB8)
  6-phospho-D-glucono-1,5-lactone + H2O = 6-phospho-D-gluconate + H(+) [RHEA:12556]
